Organism: Yoonia vestfoldensis. Proteins placed by automatic annotation (unreviewed entries).

Sub-pathway: UMP from uracil
Step 1 of 1: uracil phosphoribosyltransferase (EC 2.4.2.9). Genes: upp (LOKVESSMR4R_00504, A0A1Y0E8H7)
  UMP + diphosphate = 5-phospho-alpha-D-ribose 1-diphosphate + uracil [RHEA:13017]

Pathway: UMP biosynthesis via salvage pathway (pyrimidine metabolism) in Yoonia vestfoldensis.
